# Selenocompound metabolism - Algoriphagus sanaruensis
KEGG pathway alm00450
Organism: Algoriphagus sanaruensis (Prokaryotes > Bacteria > Bacteroidota > Algoriphagus)
The steps and any description are KEGG's general ones. This genome's genes are matched to them by orthology.
Class: Metabolism > Metabolism of other amino acids

Reactions:
* L-Selenocysteine => L-Alanine + Hydrogen selenide. L-Selenocysteine + Reduced acceptor <=> Hydrogen selenide + L-Alanine + Acceptor (R03599, EC 4.4.1.16). Catalysed by cysteine desulfurase / selenocysteine lyase: AO498_14240, AO498_14440.
* Hydrogen selenide => Selenophosphoric acid. ATP + Hydrogen selenide + H2O <=> AMP + Selenophosphoric acid + Orthophosphate (R03595, EC 2.7.9.3). Catalysed by selenide, water dikinase: AO498_16900.
* Selenate => Adenylyl selenate. ATP + Selenate <=> Diphosphate + Adenylyl selenate (R04929, EC 2.7.7.4). Catalysed by sulfate adenylyltransferase subunit 1: AO498_01255; sulfate adenylyltransferase subunit 2: AO498_01260.
* Se-Methyl-L-selenocysteine => Methaneselenol. Se-Methyl-L-selenocysteine + H2O <=> Pyruvate + Ammonia + Methaneselenol (R09366, EC 4.4.1.1). Catalysed by cystathionine gamma-lyase: AO498_06350.
* L-Selenocysteine => L-Selenocystathionine. O-Phosphorylhomoserine + L-Selenocysteine <=> L-Selenocystathionine + Orthophosphate (R04944, EC 2.5.1.48). Catalysed by cystathionine gamma-synthase: AO498_16480.
* Selenohomocysteine => L-Selenomethionine. Selenohomocysteine + 5-Methyltetrahydropteroyltri-L-glutamate <=> L-Selenomethionine + Tetrahydropteroyltri-L-glutamate (R09365, EC 2.1.1.13). Catalysed by 5-methyltetrahydrofolate--homocysteine methyltransferase: AO498_12180, AO498_12185.
* L-Selenomethionine => Methaneselenol. L-Selenomethionine + H2O <=> Methaneselenol + Ammonia + 2-Oxobutanoate (R04770, EC 4.4.1.1, 4.4.1.11). Catalysed by cystathionine gamma-lyase: AO498_06350; methionine-gamma-lyase: AO498_04040.
* L-Selenomethionine => Selenomethionyl-tRNA(Met). ATP + L-Selenomethionine + tRNA(Met) <=> AMP + Diphosphate + Selenomethionyl-tRNA(Met) (R04773, EC 6.1.1.10). Catalysed by methionyl-tRNA synthetase: AO498_07400.
* L-Selenocysteine => L-Selenocystathionine. O-Succinyl-L-homoserine + L-Selenocysteine <=> L-Selenocystathionine + Succinate (R04946, EC 2.5.1.48). Catalysed by cystathionine gamma-synthase: AO498_16480.
* Selenite => Hydrogen selenide. Hydrogen selenide + 3 NADP+ + 3 H2O <=> Selenite + 3 NADPH + 5 H+ (R03596, EC 1.8.1.9). Catalysed by thioredoxin reductase (NADPH): AO498_06210, AO498_11895.
* Methylselenic acid => Methaneselenol. 2 NADPH + 2 H+ + Methylselenic acid <=> 2 NADP+ + 2 H2O + Methaneselenol (R09372, EC 1.8.1.9). Catalysed by thioredoxin reductase (NADPH): AO498_06210, AO498_11895.
